Tetrahydrofolate interconversion in Drepanopeziza brunnea f. sp. 'multigermtubi' MB_m1

Class: One-carbon metabolism. Proteins placed by automatic annotation (unreviewed entries).

Member: glycine hydroxymethyltransferase (EC 2.1.2.1). Genes: MBM_08091 (K1W9G3), MBM_06806 (K1WCF3)
  (6R)-5,10-methylene-5,6,7,8-tetrahydrofolate + glycine + H2O = (6S)-5,6,7,8-tetrahydrofolate + L-serine [RHEA:15481]
Other members. Genes: MBM_08501 (K1WXP9), MBM_01665 (K1XFY5)
